One subsystem of AGORA2 Candidatus Soleaferrea massiliensis AP7, a genome-scale metabolic model of Candidatus Soleaferrea massiliensis AP7, version 2.01: 6 reactions and 7 genes.

reaction | equation | compartment | EC | gene rule | PMID
Alanine Racemase | L-alanine <-> D-alanine | cytosol | 5.1.1.1 | BN348_RS10785 | -
D-alanine--D-alanine ligase (EC 6.3.2.4) | 2 D-alanine + ATP -> ADP + D-Alanyl-D-alanine + H+ + phosphate | cytosol | 6.3.2.4 | - | -
Argininosuccinate Synthase | L-aspartate + ATP + L-citrulline -> AMP + N(omega)-(L-Arginino)succinate + H+ + Diphosphate | cytosol | 6.3.4.5 | BN348_RS11135 | -
Argininosuccinate Lyase | N(omega)-(L-Arginino)succinate <-> L-arginine + Fumarate | cytosol | 4.3.2.1 | BN348_RS11125 | -
asparagine synthetase | L-aspartate + ATP + Ammonium -> AMP + L-asparagine + H+ + Diphosphate | cytosol | 6.3.1.1 | BN348_RS02380 or BN348_RS02135 | -
Aspartate Transaminase | 2-Oxoglutarate + L-aspartate <-> L-glutamate + Oxaloacetate | cytosol | 2.6.1.1 | BN348_RS10685 or BN348_RS02885 | -

Genes: BN348_RS10785, BN348_RS11125, BN348_RS11135, BN348_RS02380, BN348_RS02135, BN348_RS10685, BN348_RS02885

Subsystem: Alanine and aspartate metabolism